Chromatin organisation > DNA methylation > RNA-independent DNA methylation > ASI1-AIPP1-EDM2 chromatin silencing regulator complex > component AIPP1/EDM3
Elaeis guineensis, MapMan bin assignment (PLAZA 5.0)

Identifier: 12.5.2.5.2
Parent bin: Chromatin organisation > DNA methylation > RNA-independent DNA methylation > ASI1-AIPP1-EDM2 chromatin silencing regulator complex

Genes assigned to this bin (1):
- p5.00_sc00043_p0074
